A pathway in Danio rerio.

How the pathway is wired (the order is not curated; it follows the arrows of the diagram):
1. Betacarotene is linked to Betacarotene
2. Betacarotene => Retinal Vitamin A aldehyde (catalysed by bco1; Rhea 32888)
3. Retinal Vitamin A aldehyde -> Retinol Vitamin A (with sdr16c5b)
4. Retinol Vitamin A -> Retinyl ester (with lratb.1)
5. RE + dietary lipids -> Retinyl ester
6. Retinyl ester -> All-trans retinol vitamin A (with (dgat1a, lratb.1, AWAT2))
7. Retinyl ester -> 11-cis-Retinol (with rpe65a)
8. All-trans retinol vitamin A -> All-trans retinal (with dhrs3a)
9. All-trans retinol vitamin A -> Retinyl ester
10. All-trans retinol vitamin A => 9-cis-Retinol (Rhea 55349)
11. All-trans retinol vitamin A => All-trans-13,14-dihydroretinol (catalysed by RETSAT (retsat.1); Rhea 19195; PMID 15358783)
12. All-trans retinal -> All-trans retinol vitamin A
13. All-trans retinal => All-trans retinoic acid Vitamin A acid (catalysed by (ALDH1A1, aldh1a2, aldh1a3); Rhea 42081)
14. All-trans retinoic acid Vitamin A acid => 4-oxo-Retinoic acid (catalysed by (cyp26b1, CYP2E1, cyp26a1))
15. 9-cis-Retinol -> 9-cis-Retinal
16. 9-cis-Retinal => 9-cis-Retinoic acid (catalysed by (ALDH1A1, aldh1a2, aldh1a3); Rhea 42085)
17. 9-cis-Retinal -> 9-cis-Retinol
18. All-trans-13,14-dihydroretinol => 13,14 dihydroretinal (PMID 15911617)
19. 13,14 dihydroretinal -> All-trans-13,14-dihydroretinol
20. 13,14 dihydroretinal => 13,14-dihydroretinoic acid (PMID 15911617)
21. 13,14-dihydroretinoic acid => 4-oxo-13,14-dihydroretinoic acid (catalysed by (cyp26b1, CYP2E1, cyp26a1); PMID 15911617)
22. 11-cis-Retinol -> 11-cis-Retinal (with (rdh5, RDH12))
23. Retinol Vitamin A is linked to Retinol Vitamin A
24. Betacarotene is linked to Betacarotene (with scarb1)
25. Betacarotene => Beta 10' apocarotenal (catalysed by bco2b; Rhea 26390)
26. Betacarotene => All-trans retinal (catalysed by bco1; Rhea 32888)
27. Beta 10' apocarotenal -> All-trans retinal (with bco1; dashed line)
28. Canthaxanthin -| bco1
29. Lycopene -| bco1
30. (RARA, rxrba, rxrab, rargb, CABZ01020455.1, RARB) -> mapk1 (dashed line)
31. cyp26a1 -> (RARA, rxrba, rxrab, rargb, CABZ01020455.1, RARB)
32. (RARA, rxrba, rxrab, rargb, CABZ01020455.1, RARB) -> PPAR pathways
33. (RARA, rxrba, rxrab, rargb, CABZ01020455.1, RARB) -> (cyp26b1, CYP2E1, cyp26a1)
34. (RARA, rxrba, rxrab, rargb, CABZ01020455.1, RARB) -> sult2st3

Also drawn, without a connecting line: Lutein; abcg5; NPC1L1; scarb1; cd36; abcg8; lpl (lpla); Beta-cryptoxanthin; Alpha-carotene; Zeaxanthin; Astaxanthin; Vitamin D3; Violaxanthin; zgc:77938; rdh5; RDH8 (zgc:109982); rdh10a; RDH12; ALDH1A1; SULT2B1; aldh1a2; rlbp1a; aldh1a3; rbp1.1; crabp1b; rbp2a; crabp2b; rbp4; rbp7b

Members (36): bco1, dgat1a, rbp7b, aldh1a2, abcg8, rdh12, rdh5, dhrs3a, cyp26b1, npc1l1, aldh1a3, abcg5, lpla, rpe65a, bco2b, mapk1, scarb1, lratb.1, rxrba, rdh10a, retsat.1, rbp1.1, rxrab, zgc:77938, sult2st3, cyp26a1, cd36, rargb, zgc:109982, CABZ01020455.1, crabp2b, crabp1b, rlbp1a, rbp2a, rbp4, sdr16c5b

Compounds: Betacarotene, Retinol Vitamin A, 4-oxo-13,14-dihydroretinoic acid, 11-cis-Retinol, All-trans retinol vitamin A, 4-oxo-Retinoic acid, Beta-cryptoxanthin, Zeaxanthin, Lutein, 11-cis-Retinal, Lycopene, Retinyl ester, All-trans retinal, All-trans-13,14-dihydroretinol, 9-cis-Retinal, Vitamin D3, All-trans retinoic acid Vitamin A acid, Violaxanthin, 13,14 dihydroretinal, Canthaxanthin, 13,14-dihydroretinoic acid, 9-cis-Retinoic acid, Astaxanthin, 9-cis-Retinol, Alpha-carotene, Beta 10' apocarotenal, Retinal Vitamin A aldehyde

Pathway name: Vitamin A and carotenoid metabolism
Danio rerio pathway, WikiPathways WP716
This pathway was inferred from Homo sapiens pathway WP716.gpml (WP716_r138417) with a 82.0% conversion rate.
Classified as: retinol metabolic pathway; retinal pigment epithelial cell; enterocyte; vitamin A and metabolites signaling pathway; metabolic pathway of cofactors, vitamins, nutrients

This pathway is about carotenoid and vitamin A metabolism. The initial version was created by the NuGO focusteam on Carotenoid metabolism. It was used to test a text mining workflow which added some additional entities (see Waagmeester et al. 2009 [1).

Diagram labels: Diet; Legend; ROL: Retinol RA: Retinoic acid RE: Retinyl ester RPE: Retinal pigment epithelium; chylomicron; Enterocyte; RE + dietary lipids; Blood; Nucleus; Nuclear receptors; Retinal pigment epithelium specific; Cytochrome P450 family; 11-cis binding protein; Gap junction communication; ROL-binding proteins; RA-binding proteins; Rhodopsin formation
Notes on components:
- dgat1a: "ARAT" originally
- bco2b: "Bcdo2" originally
- AWAT2: "Awat" originally
- bco1: "Bcmo1" originally
- zgc:77938: "Adh1" originally
- sdr16c5b: "Retinol dehydrogenases" originally
Literature for components:
- Zeaxanthin: PMID 3372162, 1444060
- Lutein: PMID 3372162, 1595584, 1416048
- RETSAT (retsat.1): PMID 18289917
- Vitamin D3: PMID 9627692, 10227052, 11585356, 3019190
- Alpha-carotene: PMID 8017322, 12937841, 8878137, 9453379, 12806616, 8948389
References:
- Handelman GJ et al. (1988) Carotenoids in the human macula and whole retina. Invest Ophthalmol Vis Sci. PMID 3372162
- VandenLangenberg GM et al. (1996) Influence of using different sources of carotenoid data in epidemiologic studies. J Am Diet Assoc. PMID 8948389
- Bendich A et al. (1989) Biological actions of carotenoids. FASEB J. PMID 2656356
- Moise AR et al. (2005) Metabolism and transactivation activity of 13,14-dihydroretinoic acid. J Biol Chem. PMID 15911617
- Czeczuga-Semeniuk E et al. (2003) Preliminary identification of carotenoids in malignant and benign neoplasms of the breast and surrounding fatty tissue. Neoplasma. PMID 12937841
- Sun Y et al. (2008) Identification and characterization of a novel mouse peroxisome proliferator-activated receptor alpha-regulated and starvation-induced gene, Ppsig. Int J Biochem Cell Biol. PMID 18289917
- Moise AR et al. (2004) Identification of all-trans-retinol:all-trans-13,14-dihydroretinol saturase. J Biol Chem. PMID 15358783
- Sies H et al. (1992) Antioxidant functions of vitamins. Vitamins E and C, beta-carotene, and other carotenoids. Ann N Y Acad Sci. PMID 1444060
- Huet F et al. (1997) Vitamin A deficiency and nocturnal vision in teenagers with cystic fibrosis. Eur J Pediatr. PMID 9453379
- Boosalis MG et al. (1996) Acute phase response and plasma carotenoid concentrations in older women: findings from the nun study. Nutrition. PMID 8878137
- Micozzi MS et al. (1992) Plasma carotenoid response to chronic intake of selected foods and beta-carotene supplements in men. Am J Clin Nutr. PMID 1595584
- Johansson S et al. (2001) Vitamin A antagonizes calcium response to vitamin D in man. J Bone Miner Res. PMID 11585356
- Torma H et al. (1996) Vitamin D analogs affect the uptake and metabolism of retinol by human epidermal keratinocytes in culture. J Investig Dermatol Symp Proc. PMID 9627692
- Balmer JE et al. (2002) Gene expression regulation by retinoic acid. J Lipid Res. PMID 12401878
- Olmedilla B et al. (1994) Seasonal and sex-related variations in six serum carotenoids, retinol, and alpha-tocopherol. Am J Clin Nutr. PMID 8017322
- Khachik F et al. (1992) Separation and identification of carotenoids and their oxidation products in the extracts of human plasma. Anal Chem. PMID 1416048
- Hidiroglou M et al. (1986) Interrelationships among liposoluble vitamins in ruminants. Am J Vet Res. PMID 3019190
- Amir H et al. (1999) Lycopene and 1,25-dihydroxyvitamin D3 cooperate in the inhibition of cell cycle progression and induction of differentiation in HL-60 leukemic cells. Nutr Cancer. PMID 10227052
- Ruhl CE et al. (2003) Relation of elevated serum alanine aminotransferase activity with iron and antioxidant levels in the United States. Gastroenterology. PMID 12806616
- Waagmeester A et al. (2009) Pathway enrichment based on text mining and its validation on carotenoid and vitamin A metabolism. OMICS. PMID 19715393